Fatty acid synthesis in Paraburkholderia fungorum (part 2 of 2)
Subsystem of Paraburkholderia_fungorum_MAG_07_testmultiplegenomes (TheMEMOLab/SalmonMicrobialGenomeAtlas_SMGA), a genome-scale metabolic model of Paraburkholderia fungorum. It holds 103 reactions and 86 genes.

reaction | equation | compartment | EC | gene rule | PMID
Fatty-Acid- Coenzyme A Ligase (Hexadecenoate) | ATP + CoA + Hexadecenoate (n-C16:1) <-> AMP + Hexadecenoyl-CoA (n-C16:1CoA) + Diphosphate | cytosol | - | Paraburkholderia_fungorum_MAG_07__testmultiplegenomes.RAST.CDS.5997 or Paraburkholderia_fungorum_MAG_07__testmultiplegenomes.RAST.CDS.1622 or Paraburkholderia_fungorum_MAG_07__testmultiplegenomes.RAST.CDS.2510 or Paraburkholderia_fungorum_MAG_07__testmultiplegenomes.RAST.CDS.1330 or Paraburkholderia_fungorum_MAG_07__testmultiplegenomes.RAST.CDS.5449 or Paraburkholderia_fungorum_MAG_07__testmultiplegenomes.RAST.CDS.6209 or Paraburkholderia_fungorum_MAG_07__testmultiplegenomes.RAST.CDS.1547 or Paraburkholderia_fungorum_MAG_07__testmultiplegenomes.RAST.CDS.1376 or Paraburkholderia_fungorum_MAG_07__testmultiplegenomes.RAST.CDS.3369 or Paraburkholderia_fungorum_MAG_07__testmultiplegenomes.RAST.CDS.2037 or Paraburkholderia_fungorum_MAG_07__testmultiplegenomes.RAST.CDS.7240 or Paraburkholderia_fungorum_MAG_07__testmultiplegenomes.RAST.CDS.4109 or Paraburkholderia_fungorum_MAG_07__testmultiplegenomes.RAST.CDS.6978 or Paraburkholderia_fungorum_MAG_07__testmultiplegenomes.RAST.CDS.2776 or Paraburkholderia_fungorum_MAG_07__testmultiplegenomes.RAST.CDS.5453 or Paraburkholderia_fungorum_MAG_07__testmultiplegenomes.RAST.CDS.3670 or Paraburkholderia_fungorum_MAG_07__testmultiplegenomes.RAST.CDS.5174 or Paraburkholderia_fungorum_MAG_07__testmultiplegenomes.RAST.CDS.4712 or Paraburkholderia_fungorum_MAG_07__testmultiplegenomes.RAST.CDS.5443 | -
C180 Fatty Acid Activation | ATP + CoA + octadecanoate (n-C18:0) -> AMP + Diphosphate + Stearoyl-CoA (n-C18:0CoA) | cytosol | - | Paraburkholderia_fungorum_MAG_07__testmultiplegenomes.RAST.CDS.5174 or Paraburkholderia_fungorum_MAG_07__testmultiplegenomes.RAST.CDS.2776 or Paraburkholderia_fungorum_MAG_07__testmultiplegenomes.RAST.CDS.3670 or Paraburkholderia_fungorum_MAG_07__testmultiplegenomes.RAST.CDS.5453 or Paraburkholderia_fungorum_MAG_07__testmultiplegenomes.RAST.CDS.4712 or Paraburkholderia_fungorum_MAG_07__testmultiplegenomes.RAST.CDS.5443 or Paraburkholderia_fungorum_MAG_07__testmultiplegenomes.RAST.CDS.2037 or Paraburkholderia_fungorum_MAG_07__testmultiplegenomes.RAST.CDS.6978 or Paraburkholderia_fungorum_MAG_07__testmultiplegenomes.RAST.CDS.4109 or Paraburkholderia_fungorum_MAG_07__testmultiplegenomes.RAST.CDS.7240 or Paraburkholderia_fungorum_MAG_07__testmultiplegenomes.RAST.CDS.6209 or Paraburkholderia_fungorum_MAG_07__testmultiplegenomes.RAST.CDS.1547 or Paraburkholderia_fungorum_MAG_07__testmultiplegenomes.RAST.CDS.1376 or Paraburkholderia_fungorum_MAG_07__testmultiplegenomes.RAST.CDS.3369 or Paraburkholderia_fungorum_MAG_07__testmultiplegenomes.RAST.CDS.1622 or Paraburkholderia_fungorum_MAG_07__testmultiplegenomes.RAST.CDS.5997 or Paraburkholderia_fungorum_MAG_07__testmultiplegenomes.RAST.CDS.1330 or Paraburkholderia_fungorum_MAG_07__testmultiplegenomes.RAST.CDS.5449 or Paraburkholderia_fungorum_MAG_07__testmultiplegenomes.RAST.CDS.2510 | -
C181 Fatty Acid Activation | ATP + CoA + octadecenoate (n-C18:1) -> AMP + Octadecenoyl-CoA (n-C18:1CoA) + Diphosphate | cytosol | - | Paraburkholderia_fungorum_MAG_07__testmultiplegenomes.RAST.CDS.4712 or Paraburkholderia_fungorum_MAG_07__testmultiplegenomes.RAST.CDS.5443 or Paraburkholderia_fungorum_MAG_07__testmultiplegenomes.RAST.CDS.5174 or Paraburkholderia_fungorum_MAG_07__testmultiplegenomes.RAST.CDS.3670 or Paraburkholderia_fungorum_MAG_07__testmultiplegenomes.RAST.CDS.2776 or Paraburkholderia_fungorum_MAG_07__testmultiplegenomes.RAST.CDS.5453 or Paraburkholderia_fungorum_MAG_07__testmultiplegenomes.RAST.CDS.6978 or Paraburkholderia_fungorum_MAG_07__testmultiplegenomes.RAST.CDS.7240 or Paraburkholderia_fungorum_MAG_07__testmultiplegenomes.RAST.CDS.4109 or Paraburkholderia_fungorum_MAG_07__testmultiplegenomes.RAST.CDS.2037 or Paraburkholderia_fungorum_MAG_07__testmultiplegenomes.RAST.CDS.3369 or Paraburkholderia_fungorum_MAG_07__testmultiplegenomes.RAST.CDS.1376 or Paraburkholderia_fungorum_MAG_07__testmultiplegenomes.RAST.CDS.1547 or Paraburkholderia_fungorum_MAG_07__testmultiplegenomes.RAST.CDS.6209 or Paraburkholderia_fungorum_MAG_07__testmultiplegenomes.RAST.CDS.2510 or Paraburkholderia_fungorum_MAG_07__testmultiplegenomes.RAST.CDS.1330 or Paraburkholderia_fungorum_MAG_07__testmultiplegenomes.RAST.CDS.5449 or Paraburkholderia_fungorum_MAG_07__testmultiplegenomes.RAST.CDS.5997 or Paraburkholderia_fungorum_MAG_07__testmultiplegenomes.RAST.CDS.1622 | -
fatty-acid--CoA ligase (ANTEISO15) | ATP + CoA + Fatty acid (Anteiso-C15:0) <-> fa4coa,Anteiso-C15:0 CoA Anteisopentadecanoyl-CoA + AMP + Diphosphate | cytosol | - | Paraburkholderia_fungorum_MAG_07__testmultiplegenomes.RAST.CDS.2037 or Paraburkholderia_fungorum_MAG_07__testmultiplegenomes.RAST.CDS.6978 or Paraburkholderia_fungorum_MAG_07__testmultiplegenomes.RAST.CDS.4109 or Paraburkholderia_fungorum_MAG_07__testmultiplegenomes.RAST.CDS.7240 or Paraburkholderia_fungorum_MAG_07__testmultiplegenomes.RAST.CDS.5174 or Paraburkholderia_fungorum_MAG_07__testmultiplegenomes.RAST.CDS.3670 or Paraburkholderia_fungorum_MAG_07__testmultiplegenomes.RAST.CDS.2776 or Paraburkholderia_fungorum_MAG_07__testmultiplegenomes.RAST.CDS.5453 or Paraburkholderia_fungorum_MAG_07__testmultiplegenomes.RAST.CDS.4712 or Paraburkholderia_fungorum_MAG_07__testmultiplegenomes.RAST.CDS.5443 or Paraburkholderia_fungorum_MAG_07__testmultiplegenomes.RAST.CDS.5997 or Paraburkholderia_fungorum_MAG_07__testmultiplegenomes.RAST.CDS.1622 or Paraburkholderia_fungorum_MAG_07__testmultiplegenomes.RAST.CDS.1330 or Paraburkholderia_fungorum_MAG_07__testmultiplegenomes.RAST.CDS.5449 or Paraburkholderia_fungorum_MAG_07__testmultiplegenomes.RAST.CDS.2510 or Paraburkholderia_fungorum_MAG_07__testmultiplegenomes.RAST.CDS.6209 or Paraburkholderia_fungorum_MAG_07__testmultiplegenomes.RAST.CDS.1547 or Paraburkholderia_fungorum_MAG_07__testmultiplegenomes.RAST.CDS.1376 or Paraburkholderia_fungorum_MAG_07__testmultiplegenomes.RAST.CDS.3369 | -
fatty-acid--CoA ligase (ANTEISO17) | ATP + CoA + Fatty acid (Anteiso-C17:0) <-> fa12coa,Anteiso-C17:0 CoA Anteisoheptadecanoyl-CoA + AMP + Diphosphate | cytosol | - | Paraburkholderia_fungorum_MAG_07__testmultiplegenomes.RAST.CDS.1547 or Paraburkholderia_fungorum_MAG_07__testmultiplegenomes.RAST.CDS.6209 or Paraburkholderia_fungorum_MAG_07__testmultiplegenomes.RAST.CDS.3369 or Paraburkholderia_fungorum_MAG_07__testmultiplegenomes.RAST.CDS.1376 or Paraburkholderia_fungorum_MAG_07__testmultiplegenomes.RAST.CDS.5997 or Paraburkholderia_fungorum_MAG_07__testmultiplegenomes.RAST.CDS.1622 or Paraburkholderia_fungorum_MAG_07__testmultiplegenomes.RAST.CDS.1330 or Paraburkholderia_fungorum_MAG_07__testmultiplegenomes.RAST.CDS.5449 or Paraburkholderia_fungorum_MAG_07__testmultiplegenomes.RAST.CDS.2510 or Paraburkholderia_fungorum_MAG_07__testmultiplegenomes.RAST.CDS.3670 or Paraburkholderia_fungorum_MAG_07__testmultiplegenomes.RAST.CDS.2776 or Paraburkholderia_fungorum_MAG_07__testmultiplegenomes.RAST.CDS.5453 or Paraburkholderia_fungorum_MAG_07__testmultiplegenomes.RAST.CDS.5174 or Paraburkholderia_fungorum_MAG_07__testmultiplegenomes.RAST.CDS.5443 or Paraburkholderia_fungorum_MAG_07__testmultiplegenomes.RAST.CDS.4712 or Paraburkholderia_fungorum_MAG_07__testmultiplegenomes.RAST.CDS.2037 or Paraburkholderia_fungorum_MAG_07__testmultiplegenomes.RAST.CDS.7240 or Paraburkholderia_fungorum_MAG_07__testmultiplegenomes.RAST.CDS.4109 or Paraburkholderia_fungorum_MAG_07__testmultiplegenomes.RAST.CDS.6978 | -
fatty-acid--CoA ligase (ISO14) | ATP + CoA + Fatty acid (Iso-C14:0) <-> AMP + fa1coa,Iso-C14:0 CoA Isotetradecanoyl-CoA + Diphosphate | cytosol | - | Paraburkholderia_fungorum_MAG_07__testmultiplegenomes.RAST.CDS.7240 or Paraburkholderia_fungorum_MAG_07__testmultiplegenomes.RAST.CDS.4109 or Paraburkholderia_fungorum_MAG_07__testmultiplegenomes.RAST.CDS.6978 or Paraburkholderia_fungorum_MAG_07__testmultiplegenomes.RAST.CDS.2037 or Paraburkholderia_fungorum_MAG_07__testmultiplegenomes.RAST.CDS.5443 or Paraburkholderia_fungorum_MAG_07__testmultiplegenomes.RAST.CDS.4712 or Paraburkholderia_fungorum_MAG_07__testmultiplegenomes.RAST.CDS.2776 or Paraburkholderia_fungorum_MAG_07__testmultiplegenomes.RAST.CDS.5453 or Paraburkholderia_fungorum_MAG_07__testmultiplegenomes.RAST.CDS.3670 or Paraburkholderia_fungorum_MAG_07__testmultiplegenomes.RAST.CDS.5174 or Paraburkholderia_fungorum_MAG_07__testmultiplegenomes.RAST.CDS.2510 or Paraburkholderia_fungorum_MAG_07__testmultiplegenomes.RAST.CDS.1330 or Paraburkholderia_fungorum_MAG_07__testmultiplegenomes.RAST.CDS.5449 or Paraburkholderia_fungorum_MAG_07__testmultiplegenomes.RAST.CDS.5997 or Paraburkholderia_fungorum_MAG_07__testmultiplegenomes.RAST.CDS.1622 or Paraburkholderia_fungorum_MAG_07__testmultiplegenomes.RAST.CDS.1376 or Paraburkholderia_fungorum_MAG_07__testmultiplegenomes.RAST.CDS.3369 or Paraburkholderia_fungorum_MAG_07__testmultiplegenomes.RAST.CDS.1547 or Paraburkholderia_fungorum_MAG_07__testmultiplegenomes.RAST.CDS.6209 | -
fatty-acid--CoA ligase (ISO15) | ATP + CoA + Fatty acid (Iso-C15:0) <-> AMP + fa3coa,Iso-C15:0 CoA Isopentadecanoyl-CoA + Diphosphate | cytosol | - | Paraburkholderia_fungorum_MAG_07__testmultiplegenomes.RAST.CDS.4109 or Paraburkholderia_fungorum_MAG_07__testmultiplegenomes.RAST.CDS.7240 or Paraburkholderia_fungorum_MAG_07__testmultiplegenomes.RAST.CDS.6978 or Paraburkholderia_fungorum_MAG_07__testmultiplegenomes.RAST.CDS.2037 or Paraburkholderia_fungorum_MAG_07__testmultiplegenomes.RAST.CDS.4712 or Paraburkholderia_fungorum_MAG_07__testmultiplegenomes.RAST.CDS.5443 or Paraburkholderia_fungorum_MAG_07__testmultiplegenomes.RAST.CDS.3670 or Paraburkholderia_fungorum_MAG_07__testmultiplegenomes.RAST.CDS.2776 or Paraburkholderia_fungorum_MAG_07__testmultiplegenomes.RAST.CDS.5453 or Paraburkholderia_fungorum_MAG_07__testmultiplegenomes.RAST.CDS.5174 or Paraburkholderia_fungorum_MAG_07__testmultiplegenomes.RAST.CDS.5449 or Paraburkholderia_fungorum_MAG_07__testmultiplegenomes.RAST.CDS.1330 or Paraburkholderia_fungorum_MAG_07__testmultiplegenomes.RAST.CDS.2510 or Paraburkholderia_fungorum_MAG_07__testmultiplegenomes.RAST.CDS.1622 or Paraburkholderia_fungorum_MAG_07__testmultiplegenomes.RAST.CDS.5997 or Paraburkholderia_fungorum_MAG_07__testmultiplegenomes.RAST.CDS.1376 or Paraburkholderia_fungorum_MAG_07__testmultiplegenomes.RAST.CDS.3369 or Paraburkholderia_fungorum_MAG_07__testmultiplegenomes.RAST.CDS.6209 or Paraburkholderia_fungorum_MAG_07__testmultiplegenomes.RAST.CDS.1547 | -
fatty-acid--CoA ligase (ISO16) | ATP + CoA + Fatty acid (iso-C16:0) <-> AMP + fa6coa,Iso-C16:0 CoA Isohexadecanoyl-CoA + Diphosphate | cytosol | - | Paraburkholderia_fungorum_MAG_07__testmultiplegenomes.RAST.CDS.5997 or Paraburkholderia_fungorum_MAG_07__testmultiplegenomes.RAST.CDS.1622 or Paraburkholderia_fungorum_MAG_07__testmultiplegenomes.RAST.CDS.1330 or Paraburkholderia_fungorum_MAG_07__testmultiplegenomes.RAST.CDS.5449 or Paraburkholderia_fungorum_MAG_07__testmultiplegenomes.RAST.CDS.2510 or Paraburkholderia_fungorum_MAG_07__testmultiplegenomes.RAST.CDS.1547 or Paraburkholderia_fungorum_MAG_07__testmultiplegenomes.RAST.CDS.6209 or Paraburkholderia_fungorum_MAG_07__testmultiplegenomes.RAST.CDS.1376 or Paraburkholderia_fungorum_MAG_07__testmultiplegenomes.RAST.CDS.3369 or Paraburkholderia_fungorum_MAG_07__testmultiplegenomes.RAST.CDS.2037 or Paraburkholderia_fungorum_MAG_07__testmultiplegenomes.RAST.CDS.6978 or Paraburkholderia_fungorum_MAG_07__testmultiplegenomes.RAST.CDS.4109 or Paraburkholderia_fungorum_MAG_07__testmultiplegenomes.RAST.CDS.7240 or Paraburkholderia_fungorum_MAG_07__testmultiplegenomes.RAST.CDS.5174 or Paraburkholderia_fungorum_MAG_07__testmultiplegenomes.RAST.CDS.3670 or Paraburkholderia_fungorum_MAG_07__testmultiplegenomes.RAST.CDS.2776 or Paraburkholderia_fungorum_MAG_07__testmultiplegenomes.RAST.CDS.5453 or Paraburkholderia_fungorum_MAG_07__testmultiplegenomes.RAST.CDS.5443 or Paraburkholderia_fungorum_MAG_07__testmultiplegenomes.RAST.CDS.4712 | -
fatty-acid--CoA ligase (ISO17) | ATP + CoA + Fatty acid (Iso-C17:0) <-> AMP + fa11coa, Iso-C17:0 CoA Isoheptadecanoyl-CoA + Diphosphate | cytosol | - | Paraburkholderia_fungorum_MAG_07__testmultiplegenomes.RAST.CDS.1376 or Paraburkholderia_fungorum_MAG_07__testmultiplegenomes.RAST.CDS.3369 or Paraburkholderia_fungorum_MAG_07__testmultiplegenomes.RAST.CDS.6209 or Paraburkholderia_fungorum_MAG_07__testmultiplegenomes.RAST.CDS.1547 or Paraburkholderia_fungorum_MAG_07__testmultiplegenomes.RAST.CDS.1330 or Paraburkholderia_fungorum_MAG_07__testmultiplegenomes.RAST.CDS.2510 or Paraburkholderia_fungorum_MAG_07__testmultiplegenomes.RAST.CDS.5449 or Paraburkholderia_fungorum_MAG_07__testmultiplegenomes.RAST.CDS.1622 or Paraburkholderia_fungorum_MAG_07__testmultiplegenomes.RAST.CDS.5997 or Paraburkholderia_fungorum_MAG_07__testmultiplegenomes.RAST.CDS.5443 or Paraburkholderia_fungorum_MAG_07__testmultiplegenomes.RAST.CDS.4712 or Paraburkholderia_fungorum_MAG_07__testmultiplegenomes.RAST.CDS.5174 or Paraburkholderia_fungorum_MAG_07__testmultiplegenomes.RAST.CDS.2776 or Paraburkholderia_fungorum_MAG_07__testmultiplegenomes.RAST.CDS.3670 or Paraburkholderia_fungorum_MAG_07__testmultiplegenomes.RAST.CDS.5453 or Paraburkholderia_fungorum_MAG_07__testmultiplegenomes.RAST.CDS.6978 or Paraburkholderia_fungorum_MAG_07__testmultiplegenomes.RAST.CDS.7240 or Paraburkholderia_fungorum_MAG_07__testmultiplegenomes.RAST.CDS.4109 or Paraburkholderia_fungorum_MAG_07__testmultiplegenomes.RAST.CDS.2037 | -
3-hydroxyacyl-CoA dehydrogenase (acetoacetyl-CoA) | Acetoacetyl-CoA + H+ + NADH <-> (S)-3-hydroxybutanoyl-CoA(4-) + NAD+ | cytosol | 1.1.1.35 | (Paraburkholderia_fungorum_MAG_07__testmultiplegenomes.RAST.CDS.9393 or Paraburkholderia_fungorum_MAG_07__testmultiplegenomes.RAST.CDS.8137 or Paraburkholderia_fungorum_MAG_07__testmultiplegenomes.RAST.CDS.368 or Paraburkholderia_fungorum_MAG_07__testmultiplegenomes.RAST.CDS.1543 or Paraburkholderia_fungorum_MAG_07__testmultiplegenomes.RAST.CDS.1378 or Paraburkholderia_fungorum_MAG_07__testmultiplegenomes.RAST.CDS.4301 or Paraburkholderia_fungorum_MAG_07__testmultiplegenomes.RAST.CDS.7270) or (Paraburkholderia_fungorum_MAG_07__testmultiplegenomes.RAST.CDS.7241 or Paraburkholderia_fungorum_MAG_07__testmultiplegenomes.RAST.CDS.3380 or Paraburkholderia_fungorum_MAG_07__testmultiplegenomes.RAST.CDS.5863 or Paraburkholderia_fungorum_MAG_07__testmultiplegenomes.RAST.CDS.368 or Paraburkholderia_fungorum_MAG_07__testmultiplegenomes.RAST.CDS.5373 or Paraburkholderia_fungorum_MAG_07__testmultiplegenomes.RAST.CDS.6022 or Paraburkholderia_fungorum_MAG_07__testmultiplegenomes.RAST.CDS.1528 or Paraburkholderia_fungorum_MAG_07__testmultiplegenomes.RAST.CDS.1513 or Paraburkholderia_fungorum_MAG_07__testmultiplegenomes.RAST.CDS.9318 or Paraburkholderia_fungorum_MAG_07__testmultiplegenomes.RAST.CDS.3365 or Paraburkholderia_fungorum_MAG_07__testmultiplegenomes.RAST.CDS.7881 or Paraburkholderia_fungorum_MAG_07__testmultiplegenomes.RAST.CDS.7245 or Paraburkholderia_fungorum_MAG_07__testmultiplegenomes.RAST.CDS.1375 or Paraburkholderia_fungorum_MAG_07__testmultiplegenomes.RAST.CDS.4301 or Paraburkholderia_fungorum_MAG_07__testmultiplegenomes.RAST.CDS.9336 or Paraburkholderia_fungorum_MAG_07__testmultiplegenomes.RAST.CDS.1324 or Paraburkholderia_fungorum_MAG_07__testmultiplegenomes.RAST.CDS.5452 or Paraburkholderia_fungorum_MAG_07__testmultiplegenomes.RAST.CDS.8137) or Paraburkholderia_fungorum_MAG_07__testmultiplegenomes.RAST.CDS.6024 | -
3-hydroxyacyl-CoA dehydrogenase (3-oxohexanoyl-CoA) | 3-Oxohexanoyl-CoA + H+ + NADH <-> (S)-3-Hydroxyhexanoyl-CoA + NAD+ | cytosol | 1.1.1.211, 1.1.1.35 | (Paraburkholderia_fungorum_MAG_07__testmultiplegenomes.RAST.CDS.9393 or Paraburkholderia_fungorum_MAG_07__testmultiplegenomes.RAST.CDS.8137 or Paraburkholderia_fungorum_MAG_07__testmultiplegenomes.RAST.CDS.368 or Paraburkholderia_fungorum_MAG_07__testmultiplegenomes.RAST.CDS.1543 or Paraburkholderia_fungorum_MAG_07__testmultiplegenomes.RAST.CDS.1378 or Paraburkholderia_fungorum_MAG_07__testmultiplegenomes.RAST.CDS.4301 or Paraburkholderia_fungorum_MAG_07__testmultiplegenomes.RAST.CDS.7270) or Paraburkholderia_fungorum_MAG_07__testmultiplegenomes.RAST.CDS.6024 | -
3-hydroxyacyl-CoA dehydrogenase (3-oxooctanoyl-CoA) | 3-Oxooctanoyl-CoA + H+ + NADH <-> (S)-3-Hydroxyoctanoyl-CoA + NAD+ | cytosol | 1.1.1.211, 1.1.1.35 | Paraburkholderia_fungorum_MAG_07__testmultiplegenomes.RAST.CDS.6024 | -
3-hydroxyacyl-CoA dehydratase (3-hydroxyoctanoyl-CoA) | (S)-3-Hydroxyoctanoyl-CoA <-> H2O + trans-Oct-2-enoyl-CoA | cytosol | 4.2.1.17, 4.2.1.74 | (Paraburkholderia_fungorum_MAG_07__testmultiplegenomes.RAST.CDS.5452 or Paraburkholderia_fungorum_MAG_07__testmultiplegenomes.RAST.CDS.8137 or Paraburkholderia_fungorum_MAG_07__testmultiplegenomes.RAST.CDS.1324 or Paraburkholderia_fungorum_MAG_07__testmultiplegenomes.RAST.CDS.9336 or Paraburkholderia_fungorum_MAG_07__testmultiplegenomes.RAST.CDS.4301 or Paraburkholderia_fungorum_MAG_07__testmultiplegenomes.RAST.CDS.1375 or Paraburkholderia_fungorum_MAG_07__testmultiplegenomes.RAST.CDS.9318 or Paraburkholderia_fungorum_MAG_07__testmultiplegenomes.RAST.CDS.3365 or Paraburkholderia_fungorum_MAG_07__testmultiplegenomes.RAST.CDS.1513 or Paraburkholderia_fungorum_MAG_07__testmultiplegenomes.RAST.CDS.1528 or Paraburkholderia_fungorum_MAG_07__testmultiplegenomes.RAST.CDS.7245 or Paraburkholderia_fungorum_MAG_07__testmultiplegenomes.RAST.CDS.7881 or Paraburkholderia_fungorum_MAG_07__testmultiplegenomes.RAST.CDS.7241 or Paraburkholderia_fungorum_MAG_07__testmultiplegenomes.RAST.CDS.6022 or Paraburkholderia_fungorum_MAG_07__testmultiplegenomes.RAST.CDS.368 or Paraburkholderia_fungorum_MAG_07__testmultiplegenomes.RAST.CDS.5863 or Paraburkholderia_fungorum_MAG_07__testmultiplegenomes.RAST.CDS.5373 or Paraburkholderia_fungorum_MAG_07__testmultiplegenomes.RAST.CDS.3380) or Paraburkholderia_fungorum_MAG_07__testmultiplegenomes.RAST.CDS.3931 | -
acyl-CoA dehydrogenase (octanoyl-CoA) | FAD + Octanoyl-CoA (n-C8:0CoA) <-> FADH2 + trans-Oct-2-enoyl-CoA | cytosol | 1.3.3.6, 1.3.8.7, 1.3.8.8 | Paraburkholderia_fungorum_MAG_07__testmultiplegenomes.RAST.CDS.5888 or (Paraburkholderia_fungorum_MAG_07__testmultiplegenomes.RAST.CDS.2509 or Paraburkholderia_fungorum_MAG_07__testmultiplegenomes.RAST.CDS.7912 or Paraburkholderia_fungorum_MAG_07__testmultiplegenomes.RAST.CDS.8141 or Paraburkholderia_fungorum_MAG_07__testmultiplegenomes.RAST.CDS.4216 or Paraburkholderia_fungorum_MAG_07__testmultiplegenomes.RAST.CDS.2924 or Paraburkholderia_fungorum_MAG_07__testmultiplegenomes.RAST.CDS.1737 or Paraburkholderia_fungorum_MAG_07__testmultiplegenomes.RAST.CDS.7882 or Paraburkholderia_fungorum_MAG_07__testmultiplegenomes.RAST.CDS.2016 or Paraburkholderia_fungorum_MAG_07__testmultiplegenomes.RAST.CDS.1722 or Paraburkholderia_fungorum_MAG_07__testmultiplegenomes.RAST.CDS.1618 or Paraburkholderia_fungorum_MAG_07__testmultiplegenomes.RAST.CDS.3358 or Paraburkholderia_fungorum_MAG_07__testmultiplegenomes.RAST.CDS.1568 or Paraburkholderia_fungorum_MAG_07__testmultiplegenomes.RAST.CDS.1482 or Paraburkholderia_fungorum_MAG_07__testmultiplegenomes.RAST.CDS.9104 or Paraburkholderia_fungorum_MAG_07__testmultiplegenomes.RAST.CDS.1529 or Paraburkholderia_fungorum_MAG_07__testmultiplegenomes.RAST.CDS.2888 or Paraburkholderia_fungorum_MAG_07__testmultiplegenomes.RAST.CDS.8649) or (Paraburkholderia_fungorum_MAG_07__testmultiplegenomes.RAST.CDS.8146 or Paraburkholderia_fungorum_MAG_07__testmultiplegenomes.RAST.CDS.4300 or Paraburkholderia_fungorum_MAG_07__testmultiplegenomes.RAST.CDS.3357 or Paraburkholderia_fungorum_MAG_07__testmultiplegenomes.RAST.CDS.3362 or Paraburkholderia_fungorum_MAG_07__testmultiplegenomes.RAST.CDS.1526) | -
acyl-CoA dehydrogenase (octanoyl-CoA), reversed | H+ + NADH + trans-Oct-2-enoyl-CoA -> NAD+ + Octanoyl-CoA (n-C8:0CoA) | cytosol | - | Paraburkholderia_fungorum_MAG_07__testmultiplegenomes.RAST.CDS.1527 | -
3-hydroxyacyl-CoA dehydrogenase (3-oxodecanoyl-CoA) | 3-Oxodecanoyl-CoA + H+ + NADH <-> (S)-3-Hydroxydecanoyl-CoA + NAD+ | cytosol | 1.1.1.211, 1.1.1.35 | Paraburkholderia_fungorum_MAG_07__testmultiplegenomes.RAST.CDS.6024 | -
3-hydroxyacyl-CoA dehydratase (3-hydroxydecanoyl-CoA) | (S)-3-Hydroxydecanoyl-CoA <-> trans-Dec-2-enoyl-CoA + H2O | cytosol | 4.2.1.17, 4.2.1.74 | (Paraburkholderia_fungorum_MAG_07__testmultiplegenomes.RAST.CDS.8137 or Paraburkholderia_fungorum_MAG_07__testmultiplegenomes.RAST.CDS.5452 or Paraburkholderia_fungorum_MAG_07__testmultiplegenomes.RAST.CDS.1375 or Paraburkholderia_fungorum_MAG_07__testmultiplegenomes.RAST.CDS.9336 or Paraburkholderia_fungorum_MAG_07__testmultiplegenomes.RAST.CDS.4301 or Paraburkholderia_fungorum_MAG_07__testmultiplegenomes.RAST.CDS.1324 or Paraburkholderia_fungorum_MAG_07__testmultiplegenomes.RAST.CDS.7881 or Paraburkholderia_fungorum_MAG_07__testmultiplegenomes.RAST.CDS.7245 or Paraburkholderia_fungorum_MAG_07__testmultiplegenomes.RAST.CDS.1528 or Paraburkholderia_fungorum_MAG_07__testmultiplegenomes.RAST.CDS.1513 or Paraburkholderia_fungorum_MAG_07__testmultiplegenomes.RAST.CDS.9318 or Paraburkholderia_fungorum_MAG_07__testmultiplegenomes.RAST.CDS.3365 or Paraburkholderia_fungorum_MAG_07__testmultiplegenomes.RAST.CDS.3380 or Paraburkholderia_fungorum_MAG_07__testmultiplegenomes.RAST.CDS.368 or Paraburkholderia_fungorum_MAG_07__testmultiplegenomes.RAST.CDS.5373 or Paraburkholderia_fungorum_MAG_07__testmultiplegenomes.RAST.CDS.5863 or Paraburkholderia_fungorum_MAG_07__testmultiplegenomes.RAST.CDS.6022 or Paraburkholderia_fungorum_MAG_07__testmultiplegenomes.RAST.CDS.7241) or Paraburkholderia_fungorum_MAG_07__testmultiplegenomes.RAST.CDS.3931 | -
acyl-CoA dehydrogenase (decanoyl-CoA) | Decanoyl-CoA (n-C10:0CoA) + FAD <-> trans-Dec-2-enoyl-CoA + FADH2 | cytosol | 1.3.99.3 | Paraburkholderia_fungorum_MAG_07__testmultiplegenomes.RAST.CDS.5888 or (Paraburkholderia_fungorum_MAG_07__testmultiplegenomes.RAST.CDS.1737 or Paraburkholderia_fungorum_MAG_07__testmultiplegenomes.RAST.CDS.7882 or Paraburkholderia_fungorum_MAG_07__testmultiplegenomes.RAST.CDS.2016 or Paraburkholderia_fungorum_MAG_07__testmultiplegenomes.RAST.CDS.4216 or Paraburkholderia_fungorum_MAG_07__testmultiplegenomes.RAST.CDS.7912 or Paraburkholderia_fungorum_MAG_07__testmultiplegenomes.RAST.CDS.2509 or Paraburkholderia_fungorum_MAG_07__testmultiplegenomes.RAST.CDS.8141 or Paraburkholderia_fungorum_MAG_07__testmultiplegenomes.RAST.CDS.2924 or Paraburkholderia_fungorum_MAG_07__testmultiplegenomes.RAST.CDS.9104 or Paraburkholderia_fungorum_MAG_07__testmultiplegenomes.RAST.CDS.1529 or Paraburkholderia_fungorum_MAG_07__testmultiplegenomes.RAST.CDS.2888 or Paraburkholderia_fungorum_MAG_07__testmultiplegenomes.RAST.CDS.1482 or Paraburkholderia_fungorum_MAG_07__testmultiplegenomes.RAST.CDS.1568 or Paraburkholderia_fungorum_MAG_07__testmultiplegenomes.RAST.CDS.8649 or Paraburkholderia_fungorum_MAG_07__testmultiplegenomes.RAST.CDS.1618 or Paraburkholderia_fungorum_MAG_07__testmultiplegenomes.RAST.CDS.1722 or Paraburkholderia_fungorum_MAG_07__testmultiplegenomes.RAST.CDS.3358) or (Paraburkholderia_fungorum_MAG_07__testmultiplegenomes.RAST.CDS.3357 or Paraburkholderia_fungorum_MAG_07__testmultiplegenomes.RAST.CDS.3362 or Paraburkholderia_fungorum_MAG_07__testmultiplegenomes.RAST.CDS.1526 or Paraburkholderia_fungorum_MAG_07__testmultiplegenomes.RAST.CDS.8146 or Paraburkholderia_fungorum_MAG_07__testmultiplegenomes.RAST.CDS.4300) | -
acyl-CoA dehydrogenase (decanoyl-CoA), reversed | trans-Dec-2-enoyl-CoA + H+ + NADH -> Decanoyl-CoA (n-C10:0CoA) + NAD+ | cytosol | - | Paraburkholderia_fungorum_MAG_07__testmultiplegenomes.RAST.CDS.1527 | -
3-hydroxyacyl-CoA dehydrogenase (3-oxododecanoyl-CoA) | 3-Oxododecanoyl-CoA + H+ + NADH <-> (S)-3-Hydroxydodecanoyl-CoA + NAD+ | cytosol | 1.1.1.211, 1.1.1.35 | Paraburkholderia_fungorum_MAG_07__testmultiplegenomes.RAST.CDS.6024 | -
3-hydroxyacyl-CoA dehydratase (3-hydroxydodecanoyl-CoA) | (S)-3-Hydroxydodecanoyl-CoA <-> trans-Dodec-2-enoyl-CoA + H2O | cytosol | 4.2.1.17, 4.2.1.74 | (Paraburkholderia_fungorum_MAG_07__testmultiplegenomes.RAST.CDS.1375 or Paraburkholderia_fungorum_MAG_07__testmultiplegenomes.RAST.CDS.9336 or Paraburkholderia_fungorum_MAG_07__testmultiplegenomes.RAST.CDS.4301 or Paraburkholderia_fungorum_MAG_07__testmultiplegenomes.RAST.CDS.1324 or Paraburkholderia_fungorum_MAG_07__testmultiplegenomes.RAST.CDS.8137 or Paraburkholderia_fungorum_MAG_07__testmultiplegenomes.RAST.CDS.5452 or Paraburkholderia_fungorum_MAG_07__testmultiplegenomes.RAST.CDS.3380 or Paraburkholderia_fungorum_MAG_07__testmultiplegenomes.RAST.CDS.368 or Paraburkholderia_fungorum_MAG_07__testmultiplegenomes.RAST.CDS.5373 or Paraburkholderia_fungorum_MAG_07__testmultiplegenomes.RAST.CDS.5863 or Paraburkholderia_fungorum_MAG_07__testmultiplegenomes.RAST.CDS.6022 or Paraburkholderia_fungorum_MAG_07__testmultiplegenomes.RAST.CDS.7241 or Paraburkholderia_fungorum_MAG_07__testmultiplegenomes.RAST.CDS.7245 or Paraburkholderia_fungorum_MAG_07__testmultiplegenomes.RAST.CDS.7881 or Paraburkholderia_fungorum_MAG_07__testmultiplegenomes.RAST.CDS.1528 or Paraburkholderia_fungorum_MAG_07__testmultiplegenomes.RAST.CDS.3365 or Paraburkholderia_fungorum_MAG_07__testmultiplegenomes.RAST.CDS.9318 or Paraburkholderia_fungorum_MAG_07__testmultiplegenomes.RAST.CDS.1513) or Paraburkholderia_fungorum_MAG_07__testmultiplegenomes.RAST.CDS.3931 | -
acyl-CoA dehydrogenase (dodecanoyl-CoA) | Dodecanoyl-CoA (n-C12:0CoA) + FAD <-> trans-Dodec-2-enoyl-CoA + FADH2 | cytosol | 1.3.3.6, 1.3.8.7, 1.3.8.8 | Paraburkholderia_fungorum_MAG_07__testmultiplegenomes.RAST.CDS.5888 or (Paraburkholderia_fungorum_MAG_07__testmultiplegenomes.RAST.CDS.7882 or Paraburkholderia_fungorum_MAG_07__testmultiplegenomes.RAST.CDS.1737 or Paraburkholderia_fungorum_MAG_07__testmultiplegenomes.RAST.CDS.2016 or Paraburkholderia_fungorum_MAG_07__testmultiplegenomes.RAST.CDS.4216 or Paraburkholderia_fungorum_MAG_07__testmultiplegenomes.RAST.CDS.7912 or Paraburkholderia_fungorum_MAG_07__testmultiplegenomes.RAST.CDS.2509 or Paraburkholderia_fungorum_MAG_07__testmultiplegenomes.RAST.CDS.8141 or Paraburkholderia_fungorum_MAG_07__testmultiplegenomes.RAST.CDS.2924 or Paraburkholderia_fungorum_MAG_07__testmultiplegenomes.RAST.CDS.9104 or Paraburkholderia_fungorum_MAG_07__testmultiplegenomes.RAST.CDS.2888 or Paraburkholderia_fungorum_MAG_07__testmultiplegenomes.RAST.CDS.1529 or Paraburkholderia_fungorum_MAG_07__testmultiplegenomes.RAST.CDS.1568 or Paraburkholderia_fungorum_MAG_07__testmultiplegenomes.RAST.CDS.1482 or Paraburkholderia_fungorum_MAG_07__testmultiplegenomes.RAST.CDS.8649 or Paraburkholderia_fungorum_MAG_07__testmultiplegenomes.RAST.CDS.1722 or Paraburkholderia_fungorum_MAG_07__testmultiplegenomes.RAST.CDS.1618 or Paraburkholderia_fungorum_MAG_07__testmultiplegenomes.RAST.CDS.3358) or (Paraburkholderia_fungorum_MAG_07__testmultiplegenomes.RAST.CDS.8146 or Paraburkholderia_fungorum_MAG_07__testmultiplegenomes.RAST.CDS.4300 or Paraburkholderia_fungorum_MAG_07__testmultiplegenomes.RAST.CDS.3357 or Paraburkholderia_fungorum_MAG_07__testmultiplegenomes.RAST.CDS.3362 or Paraburkholderia_fungorum_MAG_07__testmultiplegenomes.RAST.CDS.1526) | -
acyl-CoA dehydrogenase (dodecanoyl-CoA), reversed | trans-Dodec-2-enoyl-CoA + H+ + NADH -> Dodecanoyl-CoA (n-C12:0CoA) + NAD+ | cytosol | - | Paraburkholderia_fungorum_MAG_07__testmultiplegenomes.RAST.CDS.1527 | -
3-hydroxyacyl-CoA dehydrogenase (3-oxotetradecanoyl-CoA) | 3-Oxotetradecanoyl-CoA + H+ + NADH <-> (S)-3-Hydroxytetradecanoyl-CoA + NAD+ | cytosol | 1.1.1.211, 1.1.1.35 | Paraburkholderia_fungorum_MAG_07__testmultiplegenomes.RAST.CDS.6024 | -
3-hydroxyacyl-CoA dehydrogenase (3-oxohexadecanoyl-CoA) | 3-oxopalmitoyl-CoA(4-) + H+ + NADH <-> (S)-3-Hydroxyhexadecanoyl-CoA + NAD+ | cytosol | 1.1.1.211, 1.1.1.35 | Paraburkholderia_fungorum_MAG_07__testmultiplegenomes.RAST.CDS.6024 | -
3-hydroxyadipyl-CoA dehydrogenase (NADH) | (3S)-3-Hydroxyadipyl-CoA + NAD+ -> H+ + NADH + 3-Oxoadipyl-CoA | cytosol | 1.1.1.157, 1.1.1.35 | Paraburkholderia_fungorum_MAG_07__testmultiplegenomes.RAST.CDS.8137 or Paraburkholderia_fungorum_MAG_07__testmultiplegenomes.RAST.CDS.9393 or Paraburkholderia_fungorum_MAG_07__testmultiplegenomes.RAST.CDS.368 or Paraburkholderia_fungorum_MAG_07__testmultiplegenomes.RAST.CDS.1543 or Paraburkholderia_fungorum_MAG_07__testmultiplegenomes.RAST.CDS.1378 or Paraburkholderia_fungorum_MAG_07__testmultiplegenomes.RAST.CDS.7270 or Paraburkholderia_fungorum_MAG_07__testmultiplegenomes.RAST.CDS.4301 | -
beta-ketoacyl-ACP synthase | Acetyl-ACP + H+ + Malonyl-[acyl-carrier protein] -> acyl carrier protein + Acetoacetyl-ACP + CO2 | cytosol | 2.3.1.-, 2.3.1.179, 2.3.1.180 | Paraburkholderia_fungorum_MAG_07__testmultiplegenomes.RAST.CDS.9261 or Paraburkholderia_fungorum_MAG_07__testmultiplegenomes.RAST.CDS.9260 or Paraburkholderia_fungorum_MAG_07__testmultiplegenomes.RAST.CDS.6704 or Paraburkholderia_fungorum_MAG_07__testmultiplegenomes.RAST.CDS.9257 or Paraburkholderia_fungorum_MAG_07__testmultiplegenomes.RAST.CDS.9246 | -
3-oxoacyl-[acyl-carrier-protein] reductase (n-C4:0) | Acetoacetyl-ACP + H+ + NADPH <-> (3R)-3-Hydroxyacyl-[acyl-carrier protein] + NADP+ | cytosol | 1.1.1.100 | Paraburkholderia_fungorum_MAG_07__testmultiplegenomes.RAST.CDS.9259 or Paraburkholderia_fungorum_MAG_07__testmultiplegenomes.RAST.CDS.6707 or (Paraburkholderia_fungorum_MAG_07__testmultiplegenomes.RAST.CDS.1566 or Paraburkholderia_fungorum_MAG_07__testmultiplegenomes.RAST.CDS.7874) | -
3-hydroxyacyl-[acyl-carrier-protein] dehydratase (n-C4:0) | (3R)-3-Hydroxyacyl-[acyl-carrier protein] -> But-2-enoyl-[acyl-carrier protein] + H2O | cytosol | 4.2.1.58 | Paraburkholderia_fungorum_MAG_07__testmultiplegenomes.RAST.CDS.2161 | -
enoyl-[acyl-carrier-protein] reductase (NADH) (n-C4:0) | But-2-enoyl-[acyl-carrier protein] + H+ + NADH -> Butyryl-ACP (n-C4:0ACP) + NAD+ | cytosol | 2.3.1.- | Paraburkholderia_fungorum_MAG_07__testmultiplegenomes.RAST.CDS.273 | -
3-oxoacyl-[acyl-carrier-protein] synthase (n-C6:0) | Butyryl-ACP (n-C4:0ACP) + H+ + Malonyl-[acyl-carrier protein] -> 3-Oxohexanoyl-[acyl-carrier protein] + acyl carrier protein + CO2 | cytosol | 2.3.1.86 | Paraburkholderia_fungorum_MAG_07__testmultiplegenomes.RAST.CDS.9261 or Paraburkholderia_fungorum_MAG_07__testmultiplegenomes.RAST.CDS.9260 or Paraburkholderia_fungorum_MAG_07__testmultiplegenomes.RAST.CDS.6704 or Paraburkholderia_fungorum_MAG_07__testmultiplegenomes.RAST.CDS.9257 or Paraburkholderia_fungorum_MAG_07__testmultiplegenomes.RAST.CDS.9246 | -
3-oxoacyl-[acyl-carrier-protein] reductase (n-C6:0) | 3-Oxohexanoyl-[acyl-carrier protein] + H+ + NADPH <-> (R)-3-Hydroxyhexanoyl-[acyl-carrier protein] + NADP+ | cytosol | 1.1.1.100, 2.3.1.-, 2.3.1.85 | Paraburkholderia_fungorum_MAG_07__testmultiplegenomes.RAST.CDS.9259 or Paraburkholderia_fungorum_MAG_07__testmultiplegenomes.RAST.CDS.6707 or (Paraburkholderia_fungorum_MAG_07__testmultiplegenomes.RAST.CDS.7874 or Paraburkholderia_fungorum_MAG_07__testmultiplegenomes.RAST.CDS.1566) | -
3-hydroxyacyl-[acyl-carrier-protein] dehydratase (n-C6:0) | (R)-3-Hydroxyhexanoyl-[acyl-carrier protein] -> H2O + trans-Hex-2-enoyl-[acyl-carrier protein] | cytosol | 2.3.1.-, 2.3.1.85, 2.3.1.86 | Paraburkholderia_fungorum_MAG_07__testmultiplegenomes.RAST.CDS.2161 | -
enoyl-[acyl-carrier-protein] reductase (NADH) (n-C6:0) | H+ + NADH + trans-Hex-2-enoyl-[acyl-carrier protein] -> Hexanoyl-ACP (n-C6:0ACP) + NAD+ | cytosol | 2.3.1.- | Paraburkholderia_fungorum_MAG_07__testmultiplegenomes.RAST.CDS.273 | -
3-oxoacyl-[acyl-carrier-protein] synthase (n-C8:0) | H+ + Hexanoyl-ACP (n-C6:0ACP) + Malonyl-[acyl-carrier protein] -> 3-Oxooctanoyl-[acyl-carrier protein] + acyl carrier protein + CO2 | cytosol | 2.3.1.86 | Paraburkholderia_fungorum_MAG_07__testmultiplegenomes.RAST.CDS.9261 or Paraburkholderia_fungorum_MAG_07__testmultiplegenomes.RAST.CDS.9260 or Paraburkholderia_fungorum_MAG_07__testmultiplegenomes.RAST.CDS.6704 or Paraburkholderia_fungorum_MAG_07__testmultiplegenomes.RAST.CDS.9257 or Paraburkholderia_fungorum_MAG_07__testmultiplegenomes.RAST.CDS.9246 | -
3-oxoacyl-[acyl-carrier-protein] reductase (n-C8:0) | 3-Oxooctanoyl-[acyl-carrier protein] + H+ + NADPH <-> (R)-3-Hydroxyoctanoyl-[acyl-carrier protein] + NADP+ | cytosol | 1.1.1.100, 2.3.1.-, 2.3.1.85 | Paraburkholderia_fungorum_MAG_07__testmultiplegenomes.RAST.CDS.9259 or Paraburkholderia_fungorum_MAG_07__testmultiplegenomes.RAST.CDS.6707 or (Paraburkholderia_fungorum_MAG_07__testmultiplegenomes.RAST.CDS.1566 or Paraburkholderia_fungorum_MAG_07__testmultiplegenomes.RAST.CDS.7874) | -
3-hydroxyacyl-[acyl-carrier-protein] dehydratase (n-C8:0) | (R)-3-Hydroxyoctanoyl-[acyl-carrier protein] -> H2O + trans-Oct-2-enoyl-[acyl-carrier protein] | cytosol | 2.3.1.-, 2.3.1.85, 2.3.1.86 | Paraburkholderia_fungorum_MAG_07__testmultiplegenomes.RAST.CDS.2161 | -
enoyl-[acyl-carrier-protein] reductase (NADH) (n-C8:0) | H+ + NADH + trans-Oct-2-enoyl-[acyl-carrier protein] -> NAD+ + Octanoyl-ACP (n-C8:0ACP) | cytosol | 2.3.1.- | Paraburkholderia_fungorum_MAG_07__testmultiplegenomes.RAST.CDS.273 | -